Pathway: Thiamine metabolism - Empidonax traillii (willow flycatcher)
KEGG pathway etl00730
Organism: Empidonax traillii (willow flycatcher) (Eukaryotes > Animals > Birds > Passeriformes)
Derived from the reference map by orthology, which does not show that the pathway is active here.
Class: Metabolism > Metabolism of cofactors and vitamins

Reactions:
* Thiamin monophosphate => Thiamine. Thiamin monophosphate + H2O <=> Thiamine + Orthophosphate (R02135, EC 3.1.3.1, 3.1.3.2). Catalysed by alkaline phosphatase: 114060803, ALPI (114060816), ALPL (114071104); low molecular weight phosphotyrosine protein phosphatase: ACP1 (114069111).
* Thiamine => Thiamin diphosphate. ATP + Thiamine <=> AMP + Thiamin diphosphate (R00619, EC 2.7.6.2). Catalysed by thiamine pyrophosphokinase: TPK1 (114057234).
* Thiamin diphosphate => Thiamin monophosphate. Thiamin diphosphate + H2O <=> Thiamin monophosphate + Orthophosphate (R00615, EC 3.6.1.15). Catalysed by nucleoside-triphosphatase: NTPCR (114064008).
* Thiamin diphosphate => Thiamin triphosphate. Thiamin diphosphate + ADP <=> Thiamin triphosphate + AMP (R11319, EC 2.7.4.3). Catalysed by adenylate kinase: AK1 (114054553), AK7 (114056931), AK4 (114061076), AK2 (114068989), AK5 (114070688), AK8 (114073792).
* [Enzyme]-cysteine + L-Cysteine => [Enzyme]-S-sulfanylcysteine. [Enzyme]-cysteine + L-Cysteine <=> [Enzyme]-S-sulfanylcysteine + L-Alanine (R07460, EC 2.8.1.7). Catalysed by cysteine desulfurase: NFS1 (114067410).
